Organism: Candidatus Defluviicoccus seviourii. Proteins placed by automatic annotation (unreviewed entries).

Sub-pathway: iminoaspartate from L-aspartate (oxidase route)
Step 1 of 1: L-aspartate oxidase (EC 1.4.3.16). Genes: nadB (DF3PA_20200, A0A564WCS9)
  L-aspartate + O2 = iminosuccinate + H2O2 [RHEA:25876]

Sub-pathway: nicotinate D-ribonucleotide from nicotinate
Step 1 of 1: nicotinate phosphoribosyltransferase (EC 6.3.4.21). Genes: pncB (DF3PA_90098, A0A564WI90)
  5-phospho-alpha-D-ribose 1-diphosphate + nicotinate + ATP + H2O = nicotinate beta-D-ribonucleotide + ADP + phosphate + diphosphate [RHEA:36163]

Sub-pathway: quinolinate from iminoaspartate
Step 1 of 1: quinolinate synthase (EC 2.5.1.72). Genes: nadA (DF3PA_20199, A0A564WDS4)
  iminosuccinate + dihydroxyacetone phosphate = quinolinate + phosphate + 2 H2O + H(+) [RHEA:25888]

Sub-pathway: nicotinate D-ribonucleotide from quinolinate
Step 1 of 1: nicotinate-nucleotide diphosphorylase (carboxylating) (EC 2.4.2.19). Genes: nadC (DF3PA_20201, A0A564WDB8)
  nicotinate beta-D-ribonucleotide + CO2 + diphosphate = quinolinate + 5-phospho-alpha-D-ribose 1-diphosphate + 2 H(+) [RHEA:12733]

Sub-pathway: deamido-NAD(+) from nicotinate D-ribonucleotide
Step 1 of 1: nicotinate-nucleotide adenylyltransferase (EC 2.7.7.18). Genes: nadD (DF3PA_20198, A0A564WE93)
  nicotinate beta-D-ribonucleotide + ATP + H(+) = deamido-NAD(+) + diphosphate [RHEA:22860]

Sub-pathway: NAD(+) from deamido-NAD(+) (L-Gln route)
Step 1 of 1: NAD(+) synthase (glutamine-hydrolyzing) (EC 6.3.5.1). Genes: nadE (DF3PA_170018, A0A564WBN2)
  deamido-NAD(+) + L-glutamine + ATP + H2O = L-glutamate + AMP + diphosphate + NAD(+) + H(+) [RHEA:24384]

Pathway: NAD(+) biosynthesis (cofactor biosynthesis) in Candidatus Defluviicoccus seviourii.
